# Coenzyme metabolism > thiamine pyrophosphate synthesis > thiamine diphosphokinase

Organism: Ostreococcus lucimarinus
Source: MapMan bin assignment (Mercator4 X4, Ensembl Plants 39)

Genes assigned to this bin (1):
- OSTLU_12109 (predicted protein)

Identifier: 7.2.3
Parent bin: Coenzyme metabolism > thiamine pyrophosphate synthesis
